Protein modification > glycosylation > N-linked glycosylation > dolichol-phosphate biosynthesis > dolichol kinase (DOK)
Aquilegia oxysepala, MapMan bin assignment (PLAZA 5.0)

Identifier: 18.1.1.1.4
Parent bin: Protein modification > glycosylation > N-linked glycosylation > dolichol-phosphate biosynthesis

Genes assigned to this bin (2):
- Aqoxy2G01783
- Aqoxy3G00574
